UDP-alpha-D-xylose biosynthesis in Myroides indicus

Class: Nucleotide-sugar biosynthesis. Proteins placed by automatic annotation (unreviewed entries).

Other members. Genes: C8P70_11340 (A0A4R7F160)
